EMBL GEMs Leptospira interrogans serovar Lai str 56601: Valine, leucine, and isoleucine metabolism
Organism: Leptospira interrogans serovar Lai str 56601
16 reactions and 12 genes.
The model file names no subsystems; reactions are grouped by the subsystem or pathway that their identifiers have in BiGG, VMH, KEGG or MetaCyc, so a group may be only a fragment of its pathway.

reaction | equation | compartment | EC | gene rule | PMID
DHAD1: Dihydroxy-acid dehydratase (2,3-dihydroxy-3-methylbutanoate) | (R)-2,3-Dihydroxy-3-methylbutanoate → 3-Methyl-2-oxobutanoate + H2O | cytosol | 4.2.1.9 | NP_713139.1 | -
IPPS: 2-isopropylmalate synthase | 3-Methyl-2-oxobutanoate + Acetyl-CoA + H2O → 3-Carboxy-3-hydroxy-4-methylpentanoate + CoA + H+ | cytosol | 2.3.3.13 | NP_710650.1 or NP_712383.1 or NP_712531.1 | -
IPPMIb: 2-isopropylmalate hydratase | 2-Isopropylmaleate + H2O ⇌ 3-Carboxy-3-hydroxy-4-methylpentanoate | cytosol | 4.2.1.33 | NP_712276.1 or (NP_712276.1 and NP_712277.1) | -
VALTA: Valine transaminase | 2-Oxoglutarate + L-Valine ⇌ 3-Methyl-2-oxobutanoate + L-Glutamate | cytosol | 2.6.1.6 | NP_714540.2 | -
VPAMTr: Valine-pyruvate aminotransferase | 3-Methyl-2-oxobutanoate + L-Alanine → Pyruvate + L-Valine | cytosol | 2.6.1.66 | NP_710352.2 | -
ACHBS: 2-aceto-2-hydroxybutanoate synthase | 2-Oxobutanoate + H+ + Pyruvate → (S)-2-Aceto-2-hydroxybutanoate + CO2 | cytosol | 2.2.1.6 | NP_712750.1 and NP_712751.1 | -
KARA2: Ketol-acid reductoisomerase (2-Acetolactate) | (S)-2-Aceto-2-hydroxybutanoate + H+ + NADPH ⇌ (R)-2,3-Dihydroxy-3-methylpentanoate + NADP+ | cytosol | 1.1.1.86 | NP_714422.2 | -
DHAD2: Dihydroxy-acid dehydratase (2,3-dihydroxy-3-methylpentanoate) | (R)-2,3-Dihydroxy-3-methylpentanoate → (S)-3-Methyl-2-oxopentanoate + H2O | cytosol | 4.2.1.9 | NP_713139.1 | -
ILETA: Isoleucine transaminase | 2-Oxoglutarate + L-Isoleucine ⇌ (S)-3-Methyl-2-oxopentanoate + L-Glutamate | cytosol | 2.6.1.42 | NP_714540.2 | -
LEUTA: Leucine transaminase | 2-Oxoglutarate + L-Leucine ⇌ 4-Methyl-2-oxopentanoate + L-Glutamate | cytosol | 2.6.1.67 | NP_714540.2 | -
LEUTAi: Leucine transaminase (irreversible) | 4-Methyl-2-oxopentanoate + L-Glutamate → 2-Oxoglutarate + L-Leucine | cytosol | 2.6.1.67 | NP_714540.2 | -
ACLS: Acetolactate synthase | H+ + 2 Pyruvate → (S)-2-Acetolactate + CO2 | cytosol | 2.2.1.6 | NP_712750.1 and NP_712751.1 | -
KARA1: Ketol-acid reductoisomerase (2,3-dihydroxy-3-methylbutanoate) | (R)-2,3-Dihydroxy-3-methylbutanoate + NADP+ ⇌ (S)-2-Acetolactate + H+ + NADPH | cytosol | 1.1.1.86 | NP_714422.2 | -
IPMD: 3-isopropylmalate dehydrogenase | 3-Carboxy-2-hydroxy-4-methylpentanoate + NAD+ → 3-Carboxy-4-methyl-2-oxopentanoate + H+ + NADH | cytosol | 1.1.1.85 | NP_712333.1 | -
OMCDC: 2-Oxo-4-methyl-3-carboxypentanoate decarboxylation | 3-Carboxy-4-methyl-2-oxopentanoate + H+ → 4-Methyl-2-oxopentanoate + CO2 | cytosol | 1.1.1.85 | NP_712333.1 (can also be spontaneous) | -
IPPMIa: 3-isopropylmalate dehydratase | 3-Carboxy-2-hydroxy-4-methylpentanoate ⇌ 2-Isopropylmaleate + H2O | cytosol | 4.2.1.33 | NP_712276.1 or (NP_712276.1 and NP_712277.1) | -

Genes: NP_712750.1, NP_712751.1, NP_713139.1, NP_714540.2, NP_712333.1, NP_712276.1, NP_712277.1, NP_710650.1, NP_712383.1, NP_712531.1, NP_714422.2, NP_710352.2